Pathway: Biosynthesis of unsaturated fatty acids - Chryseobacterium carnipullorum
KEGG pathway ccau01040
Organism: Chryseobacterium carnipullorum (Prokaryotes > Bacteria > Bacteroidota > Chryseobacterium)
Genes are placed on KEGG's reference pathway by orthology. The organism may not use every step.
Class: Metabolism > Lipid metabolism

## Reactions
  Palmitoyl-CoA => Hexadecanoic acid. Palmitoyl-CoA + H2O <=> CoA + Hexadecanoic acid (R01274, EC 3.1.2.2, 3.1.2.-). Catalysed by acyl-CoA thioesterase I: EG346_16280.
  Octadecanoyl-[acyl-carrier protein] => Oleoyl-[acyl-carrier protein]. Octadecanoyl-[acyl-carrier protein] + 2 Reduced ferredoxin + Oxygen + 2 H+ <=> Oleoyl-[acyl-carrier protein] + 2 Oxidized ferredoxin + 2 H2O (R03370, EC 1.14.19.2). Catalysed by acyl-[acyl-carrier protein] desaturase: EG346_20640.
